Ribosome 50S subunit in Nonlabens dokdonensis DSW-6

Genome GCF_000332115.1 (Bacteroidota); 33 of 33 orthologous groups present.

- RplA, Ribosomal protein L1 (COG0081): DDD_RS09900 (WP_015362699.1, 232 aa)
- RplB, Ribosomal protein L2 (COG0090): DDD_RS02545 (WP_015361164.1, 274 aa)
- RplC, Ribosomal protein L3 (COG0087): DDD_RS02560 (WP_041566865.1, 205 aa)
- RplD, Ribosomal protein L4 (COG0088): DDD_RS02555 (WP_015361166.1, 209 aa)
- RplE, Ribosomal protein L5 (COG0094): DDD_RS02500 (WP_041566864.1, 183 aa)
- RplF, Ribosomal protein L6P/L9E (COG0097): DDD_RS02485 (WP_015361152.1, 180 aa)
- RplI, Ribosomal protein L9 (COG0359): DDD_RS14190 (WP_015363621.1, 149 aa)
- RplJ, Ribosomal protein L10 (COG0244): DDD_RS09905 (WP_015362700.1, 172 aa)
- RplK, Ribosomal protein L11 (COG0080): DDD_RS09895 (WP_015362698.1, 146 aa)
- RplL, Ribosomal protein L7/L12 (COG0222): DDD_RS09910 (WP_015362701.1, 124 aa)
- RplM, Ribosomal protein L13 (COG0102): DDD_RS04935 (WP_015361670.1, 151 aa)
- RplN, Ribosomal protein L14 (COG0093): DDD_RS02510 (WP_015361157.1, 122 aa)
- RplO, Ribosomal protein L15 (COG0200): DDD_RS02465 (WP_015361148.1, 150 aa)
- RplP, Ribosomal protein L16/L10AE (COG0197): DDD_RS02525 (WP_015361160.1, 139 aa)
- RplQ, Ribosomal protein L17 (COG0203): DDD_RS02430 (WP_041566863.1, 157 aa)
- RplR, Ribosomal protein L18 (COG0256): DDD_RS02480 (WP_015361151.1, 115 aa)
- RplS, Ribosomal protein L19 (COG0335): DDD_RS00600 (WP_015360751.1, 117 aa)
- RplT, Ribosomal protein L20 (COG0292): DDD_RS01065 (WP_015360853.1, 114 aa)
- RplU, Ribosomal protein L21 (COG0261): DDD_RS07640 (WP_015362235.1, 171 aa)
- RplV, Ribosomal protein L22 (COG0091): DDD_RS02535 (WP_015361162.1, 136 aa)
- RplW, Ribosomal protein L23 (COG0089): DDD_RS02550 (WP_015361165.1, 96 aa)
- RplX, Ribosomal protein L24 (COG0198): DDD_RS02505 (WP_015361156.1, 103 aa)
- RplY, Ribosomal protein L25 (general stress protein Ctc) (COG1825): DDD_RS04720 (WP_015361624.1, 210 aa)
- RpmA, Ribosomal protein L27 (COG0211): DDD_RS07645 (WP_015362236.1, 87 aa)
- RpmB, Ribosomal protein L28 (COG0227): DDD_RS10710 (WP_015362873.1, 79 aa)
- RpmC, Ribosomal protein L29 (COG0255): DDD_RS02520 (WP_015361159.1, 60 aa)
- RpmD, Ribosomal protein L30/L7E (COG1841): DDD_RS02470 (WP_015361149.1, 59 aa)
- RpmE, Ribosomal protein L31 (COG0254): DDD_RS15365 (WP_015363866.1, 83 aa)
- RpmF, Ribosomal protein L32 (COG0333): DDD_RS05795 (WP_015361852.1, 65 aa)
- RpmG, Ribosomal protein L33 (COG0267): DDD_RS10715 (WP_015362874.1, 61 aa)
- RpmH, Ribosomal protein L34 (COG0230): DDD_RS15495 (WP_015363895.1, 54 aa)
- RpmI, Ribosomal protein L35 (COG0291): DDD_RS01070 (WP_041566826.1, 65 aa)
- RpmJ, Ribosomal protein L36 (COG0257): DDD_RS17480 (WP_015361145.1, 38 aa)
